Organism: Aliterella atlantica CENA595. Proteins placed by automatic annotation (unreviewed entries).

Sub-pathway: (S)-allantoin from urate
Step 3 of 3: 2-oxo-4-hydroxy-4-carboxy-5-ureidoimidazoline decarboxylase (EC 4.1.1.97). Genes: UH38_15605 (A0A0D8ZUB0)
  5-hydroxy-2-oxo-4-ureido-2,5-dihydro-1H-imidazole-5-carboxylate + H(+) = (S)-allantoin + CO2 [RHEA:26301]

Pathway: urate degradation (purine metabolism) in Aliterella atlantica CENA595.
